# Multi-process regulation > UPR (Unfolded Protein Response) signalling > S1P/S2P-bZIP17/28 pathway > transcription factor (bZIP17/28)

Organism: Oryza alta
Source: MapMan bin assignment (PLAZA 5.0)

Genes assigned to this bin (4):
GWHGAZTO034836 GWHGAZTO045322 GWHGAZTO083731 GWHGAZTO092818

Identifier: 27.11.2.3
Parent bin: Multi-process regulation > UPR (Unfolded Protein Response) signalling > S1P/S2P-bZIP17/28 pathway
